A KEGG organism pathway
Organism: Mycolicibacterium smegmatis MC2 155 (Prokaryotes > Bacteria > Actinomycetota > Mycolicibacterium)
Derived from the reference map by orthology, which does not show that the pathway is active here.

Genes:
- vanX (MSMEI_5720): Peptidase M15D vanX D-ala-D-ala dipeptidase [K08641; EC 3.4.13.22]
- ddl (MSMEI_2335): D-alanine--D-alanine ligase [K01921; EC 6.3.2.4]
- alr (MSMEI_1537): Alanine racemase [K01775; EC 5.1.1.1]
- murF (MSMEI_4131): UDP-N-acetylmuramoyl-tripeptide--D-alanyl-D-alanine ligase [K01929; EC 6.3.2.10]
- mraY (MSMEI_4130): Phospho-N-acetylmuramoyl-pentapeptide-transferase [K01000; EC 2.7.8.13]
- murG (MSMEI_4127): UDP-N-acetylglucosamine--N-acetylmuramyl-(pentapeptide) pyrophosphoryl-undecaprenol N-acetylglucosamine transferase [K02563; EC 2.4.1.227]
- MSMEI_1860: Peptidase M15B and M15C, D,D-carboxypeptidase VanY/endolysin [K07260; EC 3.4.17.14]

This pathway is Vancomycin resistance - Mycolicibacterium smegmatis MC2 155.
KEGG pathway msg01502
Class: Human Diseases > Drug resistance: antimicrobial

Vancomycin (VCM) is a glycopeptide antibiotic agent that inhibits the synthesis of peptidolgycan in the production of bacterial cell walls. It is active in most Gram-positive bacteria and acts by binding to the D-Ala-D-Ala C-terminus of pentapeptide, thus blocking the addition of subunits to the peptidoglycan backbone. The resistance to VCM was first described among enterococci in the late 1980s in Europe. Subsequently, vancomycin-resistant enteococci (VRE) have been observed in many countries. The genes encoding resistance are carried on plasmids that can tranfer themselves from cell to cell and on tranponsons that can jump from plamids to the chromosome. Up to now, at least six resistance operon types are characterized, namely VanA, VanB, VanC, VanD, VanE and VanG. The VanA and VanB operons are detected on plasmids or in the chromosome, whereas the rest are found in the chromosome. In addition, Streptomyces, which is non-pathogenic, non-glycopeptide-producing actinomycete, also shows high-level resistance to VCM. In Streptomyces, novel genes (vanK and vanJ) are characterized with no counterparts found in the resistance clusters of pathogenic bacteria. The expression of vancomycin resistance pathway is induced by the VanS-VanR two component system, and D-Ala-D-Lac or D-Ala-D-Ser dipsipeptides are formed in place of D-Ala-D-Ala dipeptide. Thus, VCM cannot bind to pentadepsipeptide[D-Lac] or pentadepsipeptide[D-Ser]. The D-Ala-D-Lac variation shows high levels of resistance to VCM, especially in VanA type, wheras the D-Ala-D-Ser variation shows low levels of resistance. The modified pepidoglycan can interact with cross-linking enzymes (PBPs), thus cell wall is successfully formed.
